AMP biosynthesis via salvage pathway in Lysinibacillus sphaericus

Class: Purine metabolism. Proteins placed by automatic annotation (unreviewed entries).

Sub-pathway: AMP from ADP
Step 1 of 1: adenylate kinase (EC 2.7.4.3). Genes: adk (FC756_17150, A0A4U2YV61)
  AMP + ATP = 2 ADP [RHEA:12973]

Sub-pathway: AMP from adenine
Step 1 of 1: adenine phosphoribosyltransferase (EC 2.4.2.7). Genes: apt (FC756_03390, A0A4U2ZDA9)
  AMP + diphosphate = 5-phospho-alpha-D-ribose 1-diphosphate + adenine [RHEA:16609]
